Organism: Marinospirillum alkaliphilum DSM 21637. Proteins placed by automatic annotation (unreviewed entries).

Sub-pathway: thiamine phosphate from 4-amino-2-methyl-5-diphosphomethylpyrimidine and 4-methyl-5-(2-phosphoethyl)-thiazole
Step 1 of 1: thiamine phosphate synthase (EC 2.5.1.3). Genes: thiE (SAMN02745752_01382, A0A1K1WJ87)
  2-(2-carboxy-4-methylthiazol-5-yl)ethyl phosphate + 4-amino-2-methyl-5-(diphosphooxymethyl)pyrimidine + 2 H(+) = thiamine phosphate + CO2 + diphosphate [RHEA:47848]
  4-methyl-5-(2-phosphooxyethyl)-thiazole + 4-amino-2-methyl-5-(diphosphooxymethyl)pyrimidine + H(+) = thiamine phosphate + diphosphate [RHEA:22328]
  2-[(2R,5Z)-2-carboxy-4-methylthiazol-5(2H)-ylidene]ethyl phosphate + 4-amino-2-methyl-5-(diphosphooxymethyl)pyrimidine + 2 H(+) = thiamine phosphate + CO2 + diphosphate [RHEA:47844]

Sub-pathway: thiamine diphosphate from thiamine phosphate
Step 1 of 1: thiamine-phosphate kinase (EC 2.7.4.16). Genes: thiL (SAMN02745752_00767, A0A1K1V3W1)
  thiamine phosphate + ATP = thiamine diphosphate + ADP [RHEA:15913]

Not placed at a step:
Member: phosphomethylpyrimidine synthase (EC 4.1.99.17). Genes: thiC (SAMN02745752_02787, A0A1K1ZNU5)
  5-amino-1-(5-phospho-beta-D-ribosyl)imidazole + S-adenosyl-L-methionine = 4-amino-2-methyl-5-(phosphooxymethyl)pyrimidine + CO + 5'-deoxyadenosine + formate + L-methionine + 3 H(+) [RHEA:24840]
Member: thiazole synthase (EC 2.8.1.10). Genes: thiG (SAMN02745752_01461, A0A1K1WN05)
  [ThiS sulfur-carrier protein]-C-terminal-Gly-aminoethanethioate + 2-iminoacetate + 1-deoxy-D-xylulose 5-phosphate = [ThiS sulfur-carrier protein]-C-terminal Gly-Gly + 2-[(2R,5Z)-2-carboxy-4-methylthiazol-5(2H)-ylidene]ethyl phosphate + 2 H2O + H(+) [RHEA:26297]
Other members. Genes: SAMN02745752_01381 (A0A1K1WHV6), SAMN02745752_02791 (A0A1K1ZQ40)

Pathway: thiamine diphosphate biosynthesis (cofactor biosynthesis) in Marinospirillum alkaliphilum DSM 21637.
